Biotin biosynthesis in Methylovirgula ligni BW863

Genome GCF_004135935.1 (Alphaproteobacteria); 6 of 8 orthologous groups present.

- UbiE, Ubiquinone/menaquinone biosynthesis C-methylase UbiE/MenG (COG2226): CWB41_RS00525 (WP_115835912.1, 255 aa), CWB41_RS00565 (WP_115835905.1, 335 aa), CWB41_RS02080 (WP_115835641.1, 251 aa), CWB41_RS02955 (WP_115837357.1, 225 aa), CWB41_RS03645 (WP_115837241.1, 290 aa), CWB41_RS08405 (WP_245411155.1, 218 aa), CWB41_RS09170 (WP_115836996.1, 246 aa)
- BioF, 7-keto-8-aminopelargonate synthetase (COG0156; EC 2.3.1.47): CWB41_RS00245 (WP_245411210.1, 409 aa), CWB41_RS03475 (WP_115837268.1, 436 aa), CWB41_RS15240 (WP_165204399.1, 378 aa)
- BioA, Adenosylmethionine-8-amino-7-oxononanoate aminotransferase (COG0161; EC 2.6.1.62): CWB41_RS15235 (WP_245411250.1, 402 aa)
- BioD, Dethiobiotin synthetase (COG0132; EC 6.3.3.3): CWB41_RS15245 (WP_115836395.1, 230 aa)
- BioB, Biotin synthase (COG0502; EC 2.8.1.6): CWB41_RS08845 (WP_115837049.1, 333 aa)
- BirA2, Biotin-protein ligase (COG0340; EC 6.3.4.15): CWB41_RS00825 (WP_245411199.1, 259 aa)
Not found in this genome: CypX (COG2124), BioW (COG1424)
